Organism: Beta vulgaris
Source: PlantRegMap
Method: promoter scan with the factor's binding motif, no further support

Genes with the motif in their promoter (151):
Bv1_000450_jfiq Bv1_007000_kfwm Bv1_012380_snce Bv1_013151z153 Bv1_014190_cjgn Bv1_021560_cwto Bv1_021750_dpmd Bv2_023830_rmwg Bv2_023840_ysyc Bv2_025410_kjqj Bv2_028350_oryw Bv2_030370_nmyr Bv2_034600_ggen Bv2_035850_rqmn Bv2_037190_dkec Bv2_043390_qepy Bv3_055310_uqip Bv3_058001z738 Bv4_071710_xxkn Bv4_076670_zpks Bv4_077120_grco Bv4_084470_okdq Bv4_084660_swcq Bv4_085940_zqid Bv4_089140_gorj
Bv4_094350_fhof Bv5_099400_ijae Bv5_101240_qxkn Bv5_104380_pmuh Bv5_109830_ssrr Bv5_111180_kxzo Bv5_111990_ndko Bv5_112691z1583 Bv5_122570_rchn Bv6_127440_daxq Bv6_131100_fnux Bv6_135240_odyz Bv6_136200_urpg Bv6_138881z1862 Bv6_145550_jkxz Bv6_147091z2142 Bv6_147360_coef Bv6_150670_kyet Bv6_151120_dyjc Bv6_153150_dfqi Bv7_160090_egue Bv7_165070_yfgy Bv7_167760_ufpc Bv7_172470_unsc Bv7_179420_guqq
Bv7_180020_dtgp Bv8_187830_kwfk Bv8_189480_coem Bv8_197220_ugzy Bv9_209590_dhqk Bv9_211250_pdnk Bv9_211780_yakj Bv9_211790_zisp Bv9_213710_ztxf Bv9_214320_efuw Bv9_216360_cspr Bv9_220930_gazw Bv9_221810_wprd Bv9_222340_kggq Bv9_225200_stdi Bv_005621z170 Bv_009240_oiqy Bv_009930_zgfm Bv_009940_gqnn Bv_010310_uhnk Bv_011790_qkdw Bv_012300_yhfx Bv_014500_mzfz Bv_016850_oyqt Bv_017970_hwmk
Bv_018241z906 Bv_018241z907 Bv_018821z1008 Bv_019521z1202 Bv_019850_iepj Bv_020171z1317 Bv_021171z1477 Bv_021240_htgd Bv_021591z1549 Bv_022080_ifth Bv_022280_hgre Bv_022841z1814 Bv_024171z2074 Bv_024701z2162 Bv_025970_gzjj Bv_026081z2468 Bv_026151z2480 Bv_026271z2495 Bv_026431z2539 Bv_026560_mtjm Bv_027260_azss Bv_027681z2832 Bv_027691z2840 Bv_028451z2991 Bv_028851z3106
Bv_029270_hpyi Bv_029631z3309 Bv_030621z3569 Bv_030851z3647 Bv_031061z3710 Bv_031121z3733 Bv_031301z3781 Bv_031370_fnae Bv_031701z3873 Bv_032011z3953 Bv_032321z4047 Bv_032900_kqne Bv_033461z4461 Bv_033651z4515 Bv_033711z4545 Bv_033791z4565 Bv_033881z4598 Bv_034001z4622 Bv_034101z4669 Bv_034201z4696 Bv_035731z5230 Bv_035921z5321 Bv_036081z5380 Bv_036151z5407 Bv_036411z5528
Bv_036421z5533 Bv_036591z5588 Bv_037081z5817 Bv_037151z5849 Bv_037451z5977 Bv_037841z6137 Bv_038741z6551 Bv_038821z6579 Bv_038861z6614 Bv_038970_kukd Bv_039041z6684 Bv_039111z6718 Bv_039571z6923 Bv_039571z6927 Bv_039701z7023 Bv_039800_wxmc Bv_040110_omus Bv_040271z7306 Bv_040371z7363 Bv_040581z7473 Bv_041081z7757 Bv_041191z7812 Bv_041641z8056 Bv_042121z8436 Bv_042620_mksg
Bv_042951z9132

Regulon: Bv4_095720_cndg targets
